# Protein biosynthesis > ribosome biogenesis > large ribosomal subunit (LSU) > LSU processome > pre-60S ribosomal subunit nuclear assembly > assembly factor (SMO4)

Organism: Erigeron canadensis
Source: MapMan bin assignment (PLAZA 5.0)

Genes assigned to this bin (1):
- ECA238G3482

Identifier: 17.1.2.2.1.8
Parent bin: Protein biosynthesis > ribosome biogenesis > large ribosomal subunit (LSU) > LSU processome > pre-60S ribosomal subunit nuclear assembly
